A KEGG organism pathway
Organism: Oceaniferula spumae (Prokaryotes > Bacteria > Verrucomicrobiota > Oceaniferula)
Derived from the reference map by orthology, which does not show that the pathway is active here.

Reactions
- Chloroacetaldehyde => Chloroacetic acid. Chloroacetaldehyde + NAD+ + H2O <=> Chloroacetic acid + NADH + H+ (R05286, EC 1.2.1.3). Catalysed by aldehyde dehydrogenase (NAD+): NT6N_05340, NT6N_14570.
- trans-3-Chloro-2-propene-1-ol => trans-3-Chloroallyl aldehyde. trans-3-Chloro-2-propene-1-ol + NAD+ <=> trans-3-Chloroallyl aldehyde + NADH + H+ (R05233, EC 1.1.1.1). Catalysed by S-(hydroxymethyl)glutathione dehydrogenase / alcohol dehydrogenase: adhC (NT6N_35920).
- trans-3-Chloroallyl aldehyde => trans-3-Chloroacrylic acid. trans-3-Chloroallyl aldehyde + H2O <=> trans-3-Chloroacrylic acid + 2 H+ (R05237, EC 1.2.1.3). Catalysed by aldehyde dehydrogenase (NAD+): NT6N_05340, NT6N_14570.
- cis-3-Chloro-2-propene-1-ol => cis-3-Chloroallyl aldehyde. cis-3-Chloro-2-propene-1-ol + NAD+ <=> cis-3-Chloroallyl aldehyde + NADH + H+ (R05234, EC 1.1.1.1). Catalysed by S-(hydroxymethyl)glutathione dehydrogenase / alcohol dehydrogenase: adhC.
- cis-3-Chloroallyl aldehyde => cis-3-Chloroacrylic acid. cis-3-Chloroallyl aldehyde + H2O <=> cis-3-Chloroacrylic acid + 2 H+ (R05238, EC 1.2.1.3). Catalysed by aldehyde dehydrogenase (NAD+): NT6N_05340, NT6N_14570.

Name of this pathway: Chloroalkane and chloroalkene degradation - Oceaniferula spumae
KEGG pathway osu00625
Class: Metabolism > Xenobiotics biodegradation and metabolism
